Purine salvage in Candidatus Pseudothioglobus singularis PS1

Genome GCF_001281385.1 (Gammaproteobacteria); 3 of 5 orthologous groups present.

- XapA, Purine nucleoside phosphorylase (COG0005; EC 2.4.2.1): W908_RS05315 (WP_053820241.1, 267 aa), W908_RS07000 (WP_053820513.1, 294 aa)
  (1) a purine D-ribonucleoside + phosphate = a purine nucleobase + alpha-D-ribose 1-phosphate. (2) a purine 2'-deoxy-D-ribonucleoside + phosphate = a purine nucleobase + 2-deoxy-alpha-D-ribose 1-phosphate
- Apt, Adenine/guanine phosphoribosyltransferases (COG0503; EC 2.4.2.7): W908_RS06995 (WP_053820512.1, 175 aa)
  AMP + diphosphate = 5-phospho-alpha-D-ribose 1-diphosphate + adenine
- Hpt1, Hypoxanthine phosphoribosyltransferase (COG2236; EC  2.4.2.8;EC 2.4.2.22): W908_RS05345 (WP_053820247.1, 187 aa)
  IMP + diphosphate = hypoxanthine + 5-phospho-alpha-D-ribose 1-diphosphate; XMP + diphosphate = xanthine + 5-phospho-alpha-D-ribose 1-diphosphate
Not found in this genome: DeoD (COG0813), HptA (COG0634)
